DNA replication - Gracilibacillus salinarum
KEGG pathway gsm03030
Organism: Gracilibacillus salinarum (Prokaryotes > Bacteria > Bacilli > Gracilibacillus)
The steps and any description are KEGG's general ones. This genome's genes are matched to them by orthology.
Class: Genetic Information Processing > Replication and repair

A complex network of interacting proteins and enzymes is required for DNA replication. Generally, DNA replication follows a multistep enzymatic pathway. At the DNA replication fork, a DNA helicase (DnaB or MCM complex) precedes the DNA synthetic machinery and unwinds the duplex parental DNA in cooperation with the SSB or RPA. On the leading strand, replication occurs continuously in a 5 to 3 direction, whereas on the lagging strand, DNA replication occurs discontinuously by synthesis and joining of short Okazaki fragments. In prokaryotes, the leading strand replication apparatus consists of a DNA polymerase (pol III core), a sliding clamp (beta), and a clamp loader (gamma delta complex). The DNA primase (DnaG) is needed to form RNA primers. Normally, during replication of the lagging-strand DNA template, an RNA primer is removed either by an RNase H or by the 5 to 3 exonuclease activity of DNA pol I, and the DNA ligase joins the Okazaki fragments. In eukaryotes, three DNA polymerases (alpha, delta, and epsilon) have been identified. DNA primase forms a permanent complex with DNA polymerase alpha. PCNA and RFC function as a clamp and a clamp loader. FEN 1 and RNase H1 remove the RNA from the Okazaki fragments and DNA ligase I joins the DNA.

Genes:
dnaE (MUN87_05135): DNA polymerase III subunit alpha [K02337; EC 2.7.7.7]
MUN87_01515: PolC-type DNA polymerase III [K03763; EC 2.7.7.7]
dnaX (MUN87_13800): DNA polymerase III subunit gamma/tau [K02343; EC 2.7.7.7]
holB (MUN87_13865): DNA polymerase III subunit delta' [K02341; EC 2.7.7.7]
holA (MUN87_03955): DNA polymerase III subunit delta [K02340; EC 2.7.7.7]
dnaN (MUN87_13670): DNA polymerase III subunit beta [K02338; EC 2.7.7.7]
dnaB (MUN87_13550): replicative DNA helicase [K02314; EC 5.6.2.3]
MUN87_01850: AAA family ATPase [K02314; EC 5.6.2.3]
dnaG (MUN87_03800): DNA primase [K02316; EC 2.7.7.101]
ssb (MUN87_13585): single-stranded DNA-binding protein [K03111]
MUN87_16905: reverse transcriptase-like protein [K03469; EC 3.1.26.4]
MUN87_02720: ribonuclease HI family protein [K03469; EC 3.1.26.4]
MUN87_01240: ribonuclease HII [K03470; EC 3.1.26.4]
rnhC (MUN87_04905): ribonuclease HIII [K03471; EC 3.1.26.4]
polA (MUN87_05060): DNA polymerase I [K02335; EC 2.7.7.7]
ligA (MUN87_17350): NAD-dependent DNA ligase LigA [K01972; EC 6.5.1.2]
